Selenocompound metabolism - Helicobacter bizzozeronii
KEGG pathway hbi00450
Organism: Helicobacter bizzozeronii (Prokaryotes > Bacteria > Campylobacterota > Helicobacter)
The steps and any description are KEGG's general ones. This genome's genes are matched to them by orthology.
Class: Metabolism > Metabolism of other amino acids

Reactions:
Hydrogen selenide => Selenophosphoric acid. ATP + Hydrogen selenide + H2O <=> AMP + Selenophosphoric acid + Orthophosphate (R03595, EC 2.7.9.3). Catalysed by selenide, water dikinase: HBZC1_08370.
L-Seryl-tRNA(Sec) + Selenophosphoric acid => L-Selenocysteinyl-tRNA(Sec). L-Seryl-tRNA(Sec) + Selenophosphoric acid <=> L-Selenocysteinyl-tRNA(Sec) + Orthophosphate (R08219, EC 2.9.1.1). Catalysed by L-seryl-tRNA(Ser) seleniumtransferase: HBZC1_15030.
L-Selenocystathionine => Selenohomocysteine. L-Selenocystathionine + H2O <=> Selenohomocysteine + Ammonia + Pyruvate (R04941, EC 4.4.1.13). Catalysed by cysteine-S-conjugate beta-lyase: HBZC1_02630.
L-Selenomethionine => Selenomethionyl-tRNA(Met). ATP + L-Selenomethionine + tRNA(Met) <=> AMP + Diphosphate + Selenomethionyl-tRNA(Met) (R04773, EC 6.1.1.10). Catalysed by methionyl-tRNA synthetase: HBZC1_16060.
Selenite => Hydrogen selenide. Hydrogen selenide + 3 NADP+ + 3 H2O <=> Selenite + 3 NADPH + 5 H+ (R03596, EC 1.8.1.9). Catalysed by thioredoxin reductase (NADPH): HBZC1_12880, HBZC1_16310.
Methylselenic acid => Methaneselenol. 2 NADPH + 2 H+ + Methylselenic acid <=> 2 NADP+ + 2 H2O + Methaneselenol (R09372, EC 1.8.1.9). Catalysed by thioredoxin reductase (NADPH): HBZC1_12880, HBZC1_16310.
